Vesicle trafficking > ER export trafficking > vesicle tethering > TRAPP-I tethering complex > component TRAPPC2/TRS20
Coffea canephora, MapMan bin assignment (PLAZA 5.0)

Identifier: 22.1.3.1.2
Parent bin: Vesicle trafficking > ER export trafficking > vesicle tethering > TRAPP-I tethering complex

Genes assigned to this bin (1):
- Cc02_g38630
